Oxidoreductases: acting on a sulfur group of donors (EC 1.8) in the metabolic network seed_Seed100226_1 of Streptomyces coelicolor (strain ATCC BAA-471 / A3(2) / M145)

- Dihydrolipoamide:NAD+ oxidoreductase (rxn01241): (R)-lipoamide + NADH + H(+) <=> (R)-dihydrolipoamide + NAD(+) [cytoplasm]. Genes: peg.4874 or peg.2145. EC 1.8.1.4
- sulphite reductase (rxn05902): hydrogen sulfide + 3 an oxidized ferredoxin [iron-sulfur] cluster + 3 H2O <=> 3 a reduced ferredoxin [iron-sulfur] cluster + sulfite [cytoplasm]. Genes: peg.6047. EC 1.8.7.1
- dihydrolipoylprotein:NAD+ oxidoreductase (rxn06493): NADH + Lipoylprotein <=> NAD(+) + Dihydrolipolprotein [cytoplasm]. Genes: (peg.1345 and peg.5423) or peg.4874 or peg.5423. EC 1.8.1.4
- adenosine 3',5'-bisphosphate,sulfite:oxidized-thioredoxin oxidoreductase (3'-phosphoadenosine-5'-phosphosulfate -forming) (rxn05239): 3'-phosphoadenylyl sulfate + Thioredoxin => adenosine 3',5'-bisphosphate + sulfite + trdox [cytoplasm]. Genes: peg.6045. EC 1.8.4.8
- NADPH:oxidized-thioredoxin oxidoreductase (rxn05289): NADP(+) + Thioredoxin <=> NADPH + trdox [cytoplasm]. Genes: peg.1168 or peg.3847 or peg.6771 or peg.7813 or peg.8077. EC 1.8.1.9
- AMP,sulfite:thioredoxin-disulfide oxidoreductase(adenosine-5'-phosphosulfate-forming) (rxn05256): adenosine 5'-phosphosulfate + Thioredoxin => AMP + sulfite + trdox [cytoplasm]. Genes: peg.6045. EC 1.8.4.10
- L-methionine:oxidized-thioredoxin S-oxidoreductase (rxn06077): L-methionine S-oxide + Thioredoxin <=> trdox + L-methionine + H2O [cytoplasm]. Genes: peg.4911. EC 1.8.4.13, 1.8.4.14
